Malonyl-CoA biosynthesis in Persephonella marina EX-H1

Class: Lipid metabolism. Proteins placed by automatic annotation (unreviewed entries).

Sub-pathway: malonyl-CoA from acetyl-CoA
Step 1 of 1: acetyl-CoA carboxytransferase (EC 2.1.3.15). Genes: accD (PERMA_1848, C0QSG4), accA (PERMA_0043, C0QT26)
  N(6)-carboxybiotinyl-L-lysyl-[protein] + acetyl-CoA = N(6)-biotinyl-L-lysyl-[protein] + malonyl-CoA [RHEA:54728]
